Lysine biosynthesis I

Organism: Nymphaea colorata
Source: Plant Reactome R-NCO-1119273; GO: obsolete L-lysine biosynthetic process via diaminopimelate and N-succinyl-2-amino-6-ketopimelate (GO:0033359)

Inferred computationally, by protein orthology, from the curated rice pathway; names of forms and residue numbers follow that pathway's proteins.

Part of: Amino acid biosynthesis

Steps, following the curated links (steps without a link are placed after those that make their inputs):

Step 1: aspartate kinase
L-Asp + ATP → L-aspartyl-4-phosphate + ADP
Takes place in: cytosol
Catalyst: aspartate kinase, aspartate kinase activity (EC 2.7.2.4)
Where:
  L-Asp = L-aspartate(1-)
  L-aspartyl-4-phosphate = 4-phospho-L-aspartic acid
  aspartate kinase = any of Homologues of aspartokinase (LOC_OS03G63330.1), NC6G0156690
  Homologues of aspartokinase (LOC_OS03G63330.1) = any of NC2G0294480, NC7G0236520
Leads to: step 2
Leads on, in another pathway, to: aspartate-semialdehyde dehydrogenase plastidic (in Lysine biosynthesis VI)

Step 2: aspartate-semialdehyde dehydrogenase
L-aspartyl-4-phosphate + NADPH + H+ → L-aspartate-semialdehyde + NADP+ + Pi
Takes place in: cytosol
Catalyst: aspartate-semialdehyde dehydrogenase, aspartate-semialdehyde dehydrogenase (NADP+) activity (EC 1.2.1.11)
Where:
  L-aspartate-semialdehyde = L-aspartic 4-semialdehyde
  aspartate-semialdehyde dehydrogenase = any of NC4G0030660, NC11G0121070
Leads to: step 3
Leads on, in another pathway, to: homoserine dehydrogenase (in Homoserine biosynthesis)

Step 3: dihydrodipicolinate synthase
L-aspartate-semialdehyde + PYR → L-2,3-dihydrodipicolinate + 2 H2O
Takes place in: cytosol
Catalyst: Homologues of dihydrodipicolinate synthase (LOC_OS04G48540.1), 4-hydroxy-tetrahydrodipicolinate synthase activity (EC 4.3.3.7)
Where:
  PYR = pyruvate
  L-2,3-dihydrodipicolinate = (S)-2,3-dihydrodipicolinic acid
  Homologues of dihydrodipicolinate synthase (LOC_OS04G48540.1) = any of NC4G0019750, NC12G0094030
Leads to: step 4
Leads on, in another pathway, to: dihydrodipicolinate reductase plastidic (in Lysine biosynthesis VI)

Step 4: dihydrodipicolinate reductase
L-2,3-dihydrodipicolinate + NAD(P)H + H+ → tetrahydrodipicolinate + NAD(P)+
Takes place in: cytosol
Catalyst: dihydrodipicolinate reductase, 4-hydroxy-tetrahydrodipicolinate reductase activity (EC 1.17.1.8)
Where:
  NAD(P)H = any of NADH, NADPH
  tetrahydrodipicolinate = (S)-2,3,4,5-tetrahydrodipicolinate(2-)
  NAD(P)+ = any of NAD+, NADP+
  dihydrodipicolinate reductase = any of NC2G0035830, NC4G0030660, NC2G0036550, NC9G0275080, Homologues of glyceraldehyde-3-phosphate dehydrogenase (LOC_OS04G40950.1), Homologues of glyceraldehyde-3-phosphate dehydrogenase (LOC_OS06G45590.1), Homologues of glyceraldehyde-3-phosphate dehydrogenase (LOC_OS08G03290.1)
  Homologues of glyceraldehyde-3-phosphate dehydrogenase (LOC_OS04G40950.1) = any of NC2G0004170, NC3G0206710
  Homologues of glyceraldehyde-3-phosphate dehydrogenase (LOC_OS06G45590.1) = any of NC12G0187590, NC4G0238990
  Homologues of glyceraldehyde-3-phosphate dehydrogenase (LOC_OS08G03290.1) = any of NC2G0004170, NC3G0206710
Leads on, in another pathway, to: diaminopimelate aminotransferase plastidic (in Lysine biosynthesis VI)

Step 5: diaminopimelate decarboxylase
meso-diaminopimelate → CO2 + L-Lys
Takes place in: cytosol
Catalyst: NC2G0010120, diaminopimelate decarboxylase activity (EC 4.1.1.20)
Where:
  meso-diaminopimelate = meso-2,6-diaminopimelic acid
  L-Lys = L-lysinium(1+)

Members (15): NC11G0121070, NC12G0094030, NC12G0187590, NC2G0004170, NC2G0010120, NC2G0035830, NC2G0036550, NC2G0294480, NC3G0206710, NC4G0019750, NC4G0030660, NC4G0238990, NC6G0156690, NC7G0236520, NC9G0275080